Nitrate reduction (assimilation) in Caballeronia zhejiangensis

Class: Nitrogen metabolism. Proteins placed by automatic annotation (unreviewed entries).

Other members. Genes: BG60_36170 (A0A656QLR8)
